Phase 3 - rapid repolarisation

Organism: Plasmodium falciparum
Source: Reactome R-PFA-5576890; GO: cardiac conduction (GO:0061337)

Inferred computationally, by protein orthology, from the curated human pathway; names of forms and residue numbers follow that pathway's proteins.

Evidence (PubMed): 19808464, 9118489, 8330373, 21357845

Part of: Cardiac conduction

Steps:

(1) Class III (KCNA5) antiarrhythmics bind KCNA5 tetramers
Class III (KCNA5) antiarrhythmics [extracellular region] + KCNA5 tetramer [plasma membrane] → KCNA5 tetramer:Class III (KCNA5) antiarrhythmics [plasma membrane]
Where:
  Class III (KCNA5) antiarrhythmics = any of amiodarone, dronedarone
  amiodarone = amiodarone [Guide to Pharmacology:2566]
  dronedarone = dronedarone [Guide to Pharmacology:7465]
  KCNA5 tetramer = complex of 4 K1(1-613)
  KCNA5 tetramer:Class III (KCNA5) antiarrhythmics = complex of Class III (KCNA5) antiarrhythmics, KCNA5 tetramer
Evidence (PubMed): 9302343, 27147833, 16939434, 2001794, 7586312

Participating genes (1): K1